Glyoxylate cycle in Flavobacterium johnsoniae

Class: Carbohydrate metabolism. Proteins placed by automatic annotation (unreviewed entries).

Sub-pathway: (S)-malate from isocitrate
Step 2 of 2: malate synthase (EC 2.3.3.9). Genes: BKM63_09685 (A0A1J7CQK2)
  glyoxylate + acetyl-CoA + H2O = (S)-malate + CoA + H(+) [RHEA:18181]
